EMBL GEMs Sinomonas atrocyanea KCTC 3377: Nucleotide Metabolism
Organism: Sinomonas atrocyanea KCTC 3377
3 reactions and 3 genes.
The model file names no subsystems; reactions are grouped by the subsystem or pathway that their identifiers have in BiGG, VMH, KEGG or MetaCyc, so a group may be only a fragment of its pathway.

1. Adenylate kinase (Inorganic triphosphate) (ADK2), EC 2.7.4.3
   AMP + Inorganic triphosphate <-> ADP + Diphosphate  (cytosol)
   Genes: WP_066499487.1

2. CTP synthase  NH3 (CTPS1), EC 6.3.4.2
   ATP + Ammonium + UTP -> ADP + CTP + 2 H+ + Phosphate  (cytosol)
   Genes: WP_066497342.1

3. 5-Methylcytosine aminohydrolase (MCSNAH), EC 3.5.4.1
   H+ + H2O + 5-Methylcytosine <-> Ammonium + Thymine  (cytosol)
   Genes: WP_066495119.1